# OPUNC01G38590 targets

Organism: Oryza punctata
Source: PlantRegMap
Method: promoter scan with the factor's binding motif, no further support

Genes with the motif in their promoter (293):
OPUNC03G05040, OPUNC07G20680, OPUNC03G21500, OPUNC03G32460, OPUNC02G18260, OPUNC06G00960, OPUNC03G15170, OPUNC03G17560, OPUNC10G08960, OPUNC05G04050, OPUNC04G21230, OPUNC04G11070, OPUNC05G04450, OPUNC11G09160, OPUNC06G10300, OPUNC06G25220, OPUNC03G18620, OPUNC01G05350, EPlOPUG00000004495, OPUNC02G24080, OPUNC09G08500, OPUNC07G02630, OPUNC01G26400, OPUNC03G34410, OPUNC12G03680,
EPlOPUG00000003287, OPUNC08G16520, OPUNC04G13130, OPUNC12G06840, OPUNC12G13750, OPUNC06G03090, OPUNC10G11450, OPUNC03G33240, OPUNC07G05660, EPlOPUG00000004184, OPUNC03G08950, OPUNC03G36750, OPUNC11G15770, OPUNC01G24980, OPUNC09G04980, OPUNC02G33390, OPUNC02G22180, EPlOPUG00000000021, OPUNC11G06000, OPUNC08G21250, OPUNC08G03050, OPUNC02G28270, OPUNC10G00150, OPUNC12G04710, OPUNC01G08220,
OPUNC02G34730, OPUNC09G14880, OPUNC01G43290, OPUNC04G25260, OPUNC07G14830, OPUNC01G04180, OPUNC07G10790, OPUNC02G12840, OPUNC10G06630, OPUNC06G02680, OPUNC09G01940, OPUNC11G07500, OPUNC05G16070, EPlOPUG00000004187, OPUNC09G09250, OPUNC01G26720, OPUNC10G07090, OPUNC06G02980, OPUNC03G04800, OPUNC05G07110, OPUNC05G00730, OPUNC12G09800, OPUNC01G32770, OPUNC02G11540, OPUNC05G01370,
OPUNC07G24800, OPUNC03G10890, OPUNC05G05660, OPUNC08G11040, OPUNC01G38760, OPUNC03G10630, OPUNC05G05290, OPUNC07G17100, OPUNC12G09720, OPUNC08G08630, OPUNC10G12610, OPUNC06G16750, OPUNC06G13310, OPUNC01G03970, OPUNC02G21040, OPUNC04G18980, OPUNC05G17940, OPUNC03G19770, OPUNC02G15470, OPUNC01G09510, OPUNC09G04960, OPUNC03G22050, OPUNC10G05050, OPUNC02G26380, OPUNC05G01410,
EPlOPUG00000003686, EPlOPUG00000003986, OPUNC06G25620, OPUNC09G16350, OPUNC08G00210, EPlOPUG00000004186, OPUNC01G23010, OPUNC03G06270, OPUNC11G16800, OPUNC08G09660, OPUNC03G27250, OPUNC12G08210, OPUNC02G30890, OPUNC04G20750, EPlOPUG00000004494, OPUNC07G25600, OPUNC02G24260, OPUNC02G06210, OPUNC06G08600, OPUNC08G00040, OPUNC02G19970, EPlOPUG00000000136, OPUNC10G11700, OPUNC05G11970, OPUNC01G28140,
EPlOPUG00000001041, OPUNC04G27190, OPUNC01G27920, OPUNC12G01970, OPUNC02G26820, OPUNC09G04150, OPUNC09G06350, EPlOPUG00000001191, OPUNC09G07390, EPlOPUG00000004793, OPUNC03G30780, EPlOPUG00000004607, OPUNC01G43710, OPUNC05G16190, OPUNC11G19760, OPUNC10G10210, OPUNC01G11130, OPUNC06G15050, OPUNC02G21980, OPUNC04G04600, OPUNC11G13200, OPUNC01G31140, OPUNC06G01620, OPUNC01G34490, OPUNC05G11910,
OPUNC07G16210, OPUNC08G15170, RBCS, OPUNC04G03700, OPUNC12G09700, OPUNC08G20800, OPUNC06G17970, OPUNC01G17850, OPUNC07G05050, OPUNC12G14800, OPUNC03G26870, OPUNC03G04170, EPlOPUG00000000511, OPUNC11G10990, OPUNC08G18470, EPlOPUG00000002912, OPUNC06G04090, EPlOPUG00000004185, OPUNC06G13890, OPUNC10G06120, OPUNC02G26780, OPUNC06G18940, OPUNC10G00450, OPUNC12G00460, OPUNC09G12610,
OPUNC05G19300, OPUNC06G23030, OPUNC11G19830, OPUNC02G14480, OPUNC10G17950, OPUNC01G07790, OPUNC05G17830, OPUNC05G09360, OPUNC05G17520, OPUNC05G06920, OPUNC02G00190, OPUNC04G07620, OPUNC08G08620, OPUNC07G01060, OPUNC01G28540, OPUNC08G08810, OPUNC10G09390, EPlOPUG00000002423, OPUNC11G03840, OPUNC04G08810, OPUNC01G27850, OPUNC06G24560, OPUNC03G33770, OP_Ba0089L24.35, OPUNC01G29880,
OPUNC09G01670, OPUNC12G18390, OPUNC12G16980, OPUNC10G15230, OPUNC02G21030, EPlOPUG00000001816, OPUNC10G17990, OPUNC11G16500, OPUNC01G12170, OPUNC01G01430, OPUNC03G35840, OPUNC11G12280, EPlOPUG00000004188, OPUNC04G08820, OPUNC07G11550, OPUNC09G07500, OPUNC04G23190, OPUNC09G15950, OPUNC02G24300, OPUNC04G17270, OPUNC09G01110, OPUNC05G05050, OPUNC06G15040, OPUNC02G14420, EPlOPUG00000002718,
OPUNC09G04130, OPUNC10G05870, OPUNC06G19240, OPUNC03G06650, OPUNC01G21520, OPUNC07G22860, OPUNC01G11620, OPUNC03G15140, OPUNC03G35960, OPUNC03G26880, OPUNC01G18890, OPUNC09G11810, OPUNC02G13590, OPUNC11G17880, OPUNC04G20600, OPUNC05G11220, OPUNC06G05820, EPlOPUG00000004183, OPUNC02G28590, OPUNC05G05930, OPUNC02G31730, OPUNC01G34960, EPlOPUG00000000751, OPUNC09G11380, OPUNC01G33910,
OPUNC01G36010, EPlOPUG00000002555, OPUNC07G14020, OPUNC11G05180, OPUNC11G03220, OPUNC07G09670, OPUNC01G35000, OPUNC09G04100, OPUNC12G15400, OPUNC06G02930, OPUNC06G03310, EPlOPUG00000003251, OPUNC05G18760, OPUNC04G21970, OPUNC12G18060, OPUNC03G06770, OPUNC02G04230, OPUNC06G02190, OPUNC09G12830, OPUNC09G09010, OPUNC04G17010, OPUNC01G09070, OPUNC01G16200, OPUNC07G08030, OPUNC11G07580,
OPUNC01G32210, OPUNC01G16210, OPUNC02G21260, OPUNC03G29940, OPUNC03G07020, OPUNC01G27840, OPUNC05G17050, OPUNC04G17610, OPUNC10G05690, OPUNC07G02570, OPUNC11G11740, OPUNC05G00650, OPUNC01G04710, OPUNC06G23450, OPUNC03G31760, OPUNC11G09100, OPUNC01G13870, OPUNC03G11780
